# D-Amino acid metabolism - Sinomonas cyclohexanicum
KEGG pathway ccyc00470
Organism: Sinomonas cyclohexanicum (Prokaryotes > Bacteria > Actinomycetota > Sinomonas)
Projected from a reference pathway through KEGG orthologs, so not all of it need apply to this organism.
Class: Metabolism > Metabolism of other amino acids

Reactions
- 2,5-Dioxopentanoate => 2-Oxoglutarate. 2,5-Dioxopentanoate + NADP+ + H2O <=> 2-Oxoglutarate + NADPH + H+ (R00264, EC 1.2.1.26). Catalysed by 2,5-dioxopentanoate dehydrogenase: SCMU_39990.
- D-Arginine => 5-Guanidino-2-oxopentanoate. D-Arginine + Acceptor + H2O <=> 5-Guanidino-2-oxopentanoate + Ammonia + Reduced acceptor (R11018, EC 1.4.99.6). Catalysed by D-arginine dehydrogenase: SCMU_14870.
- D-Arginine => D-Ornithine. D-Arginine + H2O <=> D-Ornithine + Urea (R02458, EC 3.5.3.10). Catalysed by guanidinobutyrase / D-arginase: speB_1 (SCMU_09750), speB_2 (SCMU_38810).
- L-Alanine <=> D-Alanine (R00401, EC 5.1.1.1). Catalysed by alanine racemase: alr (SCMU_28470).
- D-Alanine => D-Alanyl-D-alanine. ATP + 2 D-Alanine <=> ADP + Orthophosphate + D-Alanyl-D-alanine (R01150, EC 6.3.2.4). Catalysed by D-alanine-D-alanine ligase: ddl (SCMU_24050).
- D-Glutamine => D-Glutamate. D-Glutamine + H2O <=> D-Glutamate + Ammonia (R01579, EC 3.5.1.2). Catalysed by glutaminase: glsA (SCMU_34380); phosphoribosylformylglycinamidine synthase subunit PurQ / glutaminase: purQ (SCMU_05410).
- D-Glutamate => UDP-N-acetylmuramoyl-L-alanyl-D-glutamate. ATP + UDP-N-acetylmuramoyl-L-alanine + D-Glutamate <=> ADP + Orthophosphate + UDP-N-acetylmuramoyl-L-alanyl-D-glutamate (R02783, EC 6.3.2.9). Catalysed by UDP-N-acetylmuramoylalanine--D-glutamate ligase: murD (SCMU_17790).
- N-Acetyl-D-glutamate <=> N-Acetyl-L-glutamate (R13097, EC 5.1.1.25). Catalysed by L-Ala-D/L-Glu epimerase / N-acetyl-D-glutamate racemase: SCMU_37900.
- L-Glutamate <=> D-Glutamate (R00260, EC 5.1.1.3). Catalysed by glutamate racemase: murI (SCMU_24930).
- LL-2,6-Diaminoheptanedioate <=> meso-2,6-Diaminoheptanedioate (R02735, EC 5.1.1.7). Catalysed by diaminopimelate epimerase: dapF (SCMU_16180).
- meso-2,6-Diaminoheptanedioate => L-Lysine. meso-2,6-Diaminoheptanedioate <=> L-Lysine + CO2 (R00451, EC 4.1.1.20). Catalysed by diaminopimelate decarboxylase: lysA (SCMU_25360).
